Malonyl-CoA biosynthesis in Methylibium petroleiphilum PM1

Class: Lipid metabolism. Proteins placed by automatic annotation (unreviewed entries).

Sub-pathway: malonyl-CoA from acetyl-CoA
Step 1 of 1: biotin carboxylase (EC 6.3.4.14). Genes: Mpe_A3207 (A2SKS1)
  N(6)-biotinyl-L-lysyl-[protein] + hydrogencarbonate + ATP = N(6)-carboxybiotinyl-L-lysyl-[protein] + ADP + phosphate + H(+) [RHEA:13501]
Step 1 of 1: acetyl-CoA carboxytransferase (EC 2.1.3.15). Genes: accD (Mpe_A2155, A2SHS2), accA (Mpe_A2454, A2SIM0)
  N(6)-carboxybiotinyl-L-lysyl-[protein] + acetyl-CoA = N(6)-biotinyl-L-lysyl-[protein] + malonyl-CoA [RHEA:54728]
